Organism: Paenalcaligenes hominis microbial, genome GCF_002005365.1 (Betaproteobacteria); 8 of 16 orthologous groups of one pathway present.

- RpoA, DNA-directed RNA polymerase, alpha subunit/40 kD subunit (COG0202): PAEH1_RS07875 (WP_149026115.1, 328 aa)
- RpoB, DNA-directed RNA polymerase, beta subunit/140 kD subunit (COG0085): PAEH1_RS08125 (WP_077734109.1, 1371 aa)
- RpoC, DNA-directed RNA polymerase, beta' subunit/160 kD subunit (COG0086): PAEH1_RS08120 (WP_077734108.1, 1402 aa)
- RpoD, DNA-directed RNA polymerase, sigma subunit (sigma70/sigma32) (COG0568): PAEH1_RS04065 (WP_077733502.1, 768 aa), PAEH1_RS07570 (WP_077734021.1, 301 aa)
- RpoE, DNA-directed RNA polymerase specialized sigma subunit, sigma24 family (COG1595): PAEH1_RS01105 (WP_159436803.1, 294 aa), PAEH1_RS05060 (WP_077733657.1, 193 aa)
- RpoN, DNA-directed RNA polymerase specialized sigma subunit, sigma54 homolog (COG1508): PAEH1_RS12170 (WP_077734767.1, 451 aa)
- RpoZ, DNA-directed RNA polymerase, subunit K/omega (COG1758): PAEH1_RS02245 (WP_077733207.1, 67 aa)
- FliA, DNA-directed RNA polymerase specialized sigma subunit (COG1191): PAEH1_RS00265 (WP_077732904.1, 251 aa)
Not found in this genome: RpoE (COG3343), RpoEps (COG5503), RpoF (COG1460), RPB5 (COG2012), RPB7 (COG1095), RPB9 (COG1594), RPB11 (COG1761), RPC10 (COG1996)

Pathway or system: RNA polymerase.
